Organism: Ophiocordyceps sinensis. Proteins placed by automatic annotation (unreviewed entries).

Sub-pathway: L-kynurenine from L-tryptophan
Step 2 of 2: arylformamidase (EC 3.5.1.9). Genes: G6O67_003805 (A0A8H4V6D4)
  N-formyl-L-kynurenine + H2O = L-kynurenine + formate + H(+) [RHEA:13009]

Pathway: L-tryptophan degradation via kynurenine pathway (amino-acid degradation) in Ophiocordyceps sinensis.
